S-adenosylmethioninamine biosynthesis in Magnetospirillum gryphiswaldense MSR-1

Class: Amine and polyamine biosynthesis. Proteins placed by automatic annotation (unreviewed entries).

Sub-pathway: S-adenosylmethioninamine from S-adenosyl-L-methionine
Step 1 of 1: adenosylmethionine decarboxylase (EC 4.1.1.50). Genes: speH (MGMSRv2__3707, V6F6C6)
  S-adenosyl-L-methionine + H(+) = S-adenosyl 3-(methylsulfanyl)propylamine + CO2 [RHEA:15981]
